Pathway: Galactose metabolism - Adhaeribacter swui
KEGG pathway aswu00052
Organism: Adhaeribacter swui (Prokaryotes > Bacteria > Bacteroidota > Adhaeribacter)
Projected from a reference pathway through KEGG orthologs, so not all of it need apply to this organism.
Class: Metabolism > Carbohydrate metabolism

[Galactose degradation, Leloir pathway, galactose => alpha-D-glucose-1P (module M00632, complete in this genome)]
1. D-Galactose <=> alpha-D-Galactose (R10619, EC 5.1.3.3). Catalysed by aldose 1-epimerase: HUW51_06920, HUW51_13745, HUW51_13960, HUW51_15225, HUW51_23145.
2. alpha-D-Galactose => alpha-D-Galactose 1-phosphate. ATP + alpha-D-Galactose <=> ADP + alpha-D-Galactose 1-phosphate (R01092, EC 2.7.1.6). Catalysed by galactokinase: HUW51_06915.
3. alpha-D-Galactose 1-phosphate + UDP-glucose <=> UDP-alpha-D-galactose + D-Glucose 1-phosphate. UDP-glucose + alpha-D-Galactose 1-phosphate <=> D-Glucose 1-phosphate + UDP-alpha-D-galactose (R00955, EC 2.7.7.12). Catalysed by UDPglucose--hexose-1-phosphate uridylyltransferase: HUW51_06910.
4. UDP-alpha-D-galactose <=> UDP-glucose. UDP-glucose <=> UDP-alpha-D-galactose (R00291, EC 5.1.3.2). Catalysed by UDP-glucose 4-epimerase: HUW51_14410, galE (HUW51_22790).

[Further reactions]
- UDP-alpha-D-galactose <=> UDP-alpha-D-galactofuranose (R00505, EC 5.4.99.9). Catalysed by UDP-galactopyranose mutase: glf (HUW51_03155).
- D-Galactonate => 2-Dehydro-3-deoxy-D-galactonate. D-Galactonate <=> 2-Dehydro-3-deoxy-D-galactonate + H2O (R03033, EC 4.2.1.6). Catalysed by galactonate dehydratase: dgoD (HUW51_08735), HUW51_08740, HUW51_24050.
- 2-Dehydro-3-deoxy-D-galactonate => 2-Dehydro-3-deoxy-6-phospho-D-galactonate. ATP + 2-Dehydro-3-deoxy-D-galactonate <=> ADP + 2-Dehydro-3-deoxy-6-phospho-D-galactonate (R03387, EC 2.7.1.58). Catalysed by 2-dehydro-3-deoxygalactonokinase: HUW51_08750.
- D-Tagatose 6-phosphate <=> D-Tagatose 1,6-bisphosphate. D-Tagatose 6-phosphate + ATP <=> D-Tagatose 1,6-bisphosphate + ADP (R03236, EC 2.7.1.11). Catalysed by 6-phosphofructokinase 1: pfkA (HUW51_12985); 6-phosphofructokinase 2: HUW51_22840.
- D-Tagatose 1,6-bisphosphate <=> Glycerone phosphate + D-Glyceraldehyde 3-phosphate (R01069, EC 4.1.2.40). Catalysed by tagatose 1,6-diphosphate aldolase GatY/KbaY: HUW51_12585.
- D-Tagatose 6-phosphate <=> D-Tagatose 1,6-bisphosphate. CTP + D-Tagatose 6-phosphate <=> CDP + D-Tagatose 1,6-bisphosphate (R03237, EC 2.7.1.11). Catalysed by 6-phosphofructokinase 1: pfkA; 6-phosphofructokinase 2: HUW51_22840.
- D-Tagatose 6-phosphate <=> D-Tagatose 1,6-bisphosphate. UTP + D-Tagatose 6-phosphate <=> UDP + D-Tagatose 1,6-bisphosphate (R03238, EC 2.7.1.11). Catalysed by 6-phosphofructokinase 1: pfkA; 6-phosphofructokinase 2: HUW51_22840.
- D-Tagatose 6-phosphate <=> D-Tagatose 1,6-bisphosphate. ITP + D-Tagatose 6-phosphate <=> IDP + D-Tagatose 1,6-bisphosphate (R03239, EC 2.7.1.11). Catalysed by 6-phosphofructokinase 1: pfkA; 6-phosphofructokinase 2: HUW51_22840.
- D-Galactose <=> D-Tagatose (R13545, EC 5.3.1.4). Catalysed by L-arabinose isomerase: araA (HUW51_23120).
- alpha-D-Glucose <=> alpha-D-Glucose 6-phosphate. ATP + alpha-D-Glucose <=> ADP + alpha-D-Glucose 6-phosphate (R01786, EC 2.7.1.2). Catalysed by glucokinase: HUW51_17940.
- alpha-D-Galactosyl-(1->3)-1D-myo-inositol <=> D-Galactose + myo-Inositol. alpha-D-Galactosyl-(1->3)-1D-myo-inositol + H2O <=> myo-Inositol + D-Galactose (R01194, EC 3.2.1.22). Catalysed by alpha-galactosidase: HUW51_19295.
- Raffinose => Sucrose. Raffinose + H2O <=> D-Galactose + Sucrose (R01103, EC 3.2.1.22). Catalysed by alpha-galactosidase: HUW51_19295.
- Sucrose => D-Glucose + D-Fructose. Sucrose + H2O <=> D-Fructose + D-Glucose (R00801, EC 3.2.1.20). Catalysed by alpha-glucosidase: HUW51_03465, HUW51_09735.
- Melibiose => D-Galactose + D-Glucose. Melibiose + H2O <=> D-Galactose + D-Glucose (R01101, EC 3.2.1.22). Catalysed by alpha-galactosidase: HUW51_19295.
- Stachyose => D-Galactose + Raffinose. Stachyose + H2O <=> Raffinose + D-Galactose (R03634, EC 3.2.1.22). Catalysed by alpha-galactosidase: HUW51_19295.
- D-Gal alpha 1->6D-Gal alpha 1->6D-Glucose => Melibiose + D-Galactose. D-Gal alpha 1->6D-Gal alpha 1->6D-Glucose + H2O <=> D-Galactose + Melibiose (R05549, EC 3.2.1.22). Catalysed by alpha-galactosidase: HUW51_19295.
- D-Glucose 1-phosphate <=> UDP-glucose. UTP + D-Glucose 1-phosphate <=> Diphosphate + UDP-glucose (R00289, EC 2.7.7.9). Catalysed by UTP--glucose-1-phosphate uridylyltransferase: galU (HUW51_05130).
- D-Glucose 1-phosphate <=> alpha-D-Glucose 6-phosphate (R00959, EC 5.4.2.2). Catalysed by phosphoglucomutase: HUW51_24075.
- 3-beta-D-Galactosyl-sn-glycerol <=> Glycerol + D-Galactose. 3-beta-D-Galactosyl-sn-glycerol + H2O <=> D-Galactose + Glycerol (R01104, EC 3.2.1.22). Catalysed by alpha-galactosidase: HUW51_19295.
- Epimelibiose <=> D-Mannose + D-Galactose. Epimelibiose + H2O <=> D-Mannose + D-Galactose (R01329, EC 3.2.1.22). Catalysed by alpha-galactosidase: HUW51_19295.
- Melibiitol <=> D-Sorbitol + D-Galactose. Melibiitol + H2O <=> D-Sorbitol + D-Galactose (R02926, EC 3.2.1.22). Catalysed by alpha-galactosidase: HUW51_19295.
- D-Galactosamine 6-phosphate => D-Tagatose 6-phosphate. D-Galactosamine 6-phosphate + H2O <=> D-Tagatose 6-phosphate + Ammonia (R08365, EC 3.5.99.-). Catalysed by D-galactosamine 6-phosphate deaminase/isomerase: HUW51_12565.

[Modules complete in this genome]
- Galactose degradation, Leloir pathway, galactose => alpha-D-glucose-1P (M00632)
- UDP-Gal biosynthesis, Gal => UDP-Gal (M00554)
- UDP-Galf biosynthesis, UDP-Glc => UDP-Galf (M01004)
